L-methionine biosynthesis via de novo pathway in Succinivibrio dextrinosolvens

Class: Amino-acid biosynthesis. Proteins placed by automatic annotation (unreviewed entries).

Sub-pathway: L-homoserine from L-aspartate
Step 1 of 3: aspartate kinase (EC 2.7.2.4). Genes: SAMN04487865_100934 (A0A662Z9N3)
  L-aspartate + ATP = 4-phospho-L-aspartate + ADP [RHEA:23776]
Step 1 of 3: aspartate kinase (EC 2.7.2.4); homoserine dehydrogenase (EC 1.1.1.3). Genes: SAMN04487865_104519 (A0A662ZEG7)
  L-aspartate + ATP = 4-phospho-L-aspartate + ADP [RHEA:23776]
  L-homoserine + NAD(+) = L-aspartate 4-semialdehyde + NADH + H(+) [RHEA:15757]
  L-homoserine + NADP(+) = L-aspartate 4-semialdehyde + NADPH + H(+) [RHEA:15761]
Step 2 of 3: aspartate-semialdehyde dehydrogenase (EC 1.2.1.11). Genes: asd (SAMN04487865_101341, A0A662Z8I7)
  L-aspartate 4-semialdehyde + phosphate + NADP(+) = 4-phospho-L-aspartate + NADPH + H(+) [RHEA:24284]

Sub-pathway: O-acetyl-L-homoserine from L-homoserine
Step 1 of 1: homoserine O-acetyltransferase (EC 2.3.1.31). Genes: metAA (SAMN04487865_11084, A0A662ZD92)
  L-homoserine + acetyl-CoA = O-acetyl-L-homoserine + CoA [RHEA:13701]
